Organism: marine gamma proteobacterium HTCC2143. Proteins placed by automatic annotation (unreviewed entries).

Sub-pathway: lipid IV(A) from (3R)-3-hydroxytetradecanoyl-[acyl-carrier-protein] and UDP-N-acetyl-alpha-D-glucosamine
Step 1 of 6: acyl-[acyl-carrier-protein]--UDP-N-acetylglucosamine O-acyltransferase (EC 2.3.1.129). Genes: lpxA (GP2143_02289, A0YE79)
  a (3R)-hydroxyacyl-[ACP] + UDP-N-acetyl-alpha-D-glucosamine = a UDP-3-O-[(3R)-3-hydroxyacyl]-N-acetyl-alpha-D-glucosamine + holo-[ACP] [RHEA:67812]
Step 2 of 6: UDP-3-O-acyl-N-acetylglucosamine deacetylase (EC 3.5.1.108). Genes: GP2143_10852 (A0YHV7)
  a UDP-3-O-[(3R)-3-hydroxyacyl]-N-acetyl-alpha-D-glucosamine + H2O = a UDP-3-O-[(3R)-3-hydroxyacyl]-alpha-D-glucosamine + acetate [RHEA:67816]
Step 4 of 6: UDP-2,3-diacylglucosamine diphosphatase (EC 3.6.1.54). Genes: lpxH (GP2143_06624, A0YGS8)
  UDP-2-N,3-O-bis[(3R)-3-hydroxytetradecanoyl]-alpha-D-glucosamine + H2O = 2-N,3-O-bis[(3R)-3-hydroxytetradecanoyl]-alpha-D-glucosaminyl 1-phosphate + UMP + 2 H(+) [RHEA:25213]
Step 6 of 6: tetraacyldisaccharide 4'-kinase (EC 2.7.1.130). Genes: lpxK (GP2143_06983, A0YHA3)
  a lipid A disaccharide + ATP = a lipid IVA + ADP + H(+) [RHEA:67840]

Pathway: lipid IV(A) biosynthesis (glycolipid biosynthesis) in marine gamma proteobacterium HTCC2143.
